Inositol phosphate metabolism - Manduca sexta (tobacco hornworm)
KEGG pathway msex00562
Organism: Manduca sexta (tobacco hornworm) (Eukaryotes > Animals > Insects > Lepidoptera)
Genes are placed on KEGG's reference pathway by orthology. The organism may not use every step.
Class: Metabolism > Carbohydrate metabolism

## Inositol phosphate metabolism, PI=> PIP2 => Ins(1,4,5)P3 => Ins(1,3,4,5)P4 (module M00130, complete in this genome)
1) 1-Phosphatidyl-D-myo-inositol => 1-Phosphatidyl-1D-myo-inositol 4-phosphate. ATP + 1-Phosphatidyl-D-myo-inositol <=> ADP + 1-Phosphatidyl-1D-myo-inositol 4-phosphate (R03361, EC 2.7.1.67). Catalysed by phosphatidylinositol 4-kinase A: Pi4KIIIalpha (115443262); phosphatidylinositol 4-kinase type 2: Pi4KIIalpha (115440505); phosphatidylinositol 4-kinase B: fwd (115449724).
2) 1-Phosphatidyl-1D-myo-inositol 4-phosphate => 1-Phosphatidyl-D-myo-inositol 4,5-bisphosphate. ATP + 1-Phosphatidyl-1D-myo-inositol 4-phosphate <=> ADP + 1-Phosphatidyl-D-myo-inositol 4,5-bisphosphate (R03469, EC 2.7.1.68). Catalysed by 1-phosphatidylinositol-4-phosphate 5-kinase: 115440301.
3) 1-Phosphatidyl-D-myo-inositol 4,5-bisphosphate => D-myo-Inositol 1,4,5-trisphosphate. 1-Phosphatidyl-D-myo-inositol 4,5-bisphosphate + H2O <=> D-myo-Inositol 1,4,5-trisphosphate + 1,2-Diacyl-sn-glycerol (R03435, EC 3.1.4.11). Catalysed by phosphatidylinositol phospholipase C, gamma-1: sl (115455765); phosphatidylinositol phospholipase C, beta: norpA (115451385), Plc21C (115440592); phosphatidylinositol phospholipase C, epsilon: 115449840.
4) D-myo-Inositol 1,4,5-trisphosphate => 1D-myo-Inositol 1,3,4,5-tetrakisphosphate. ATP + D-myo-Inositol 1,4,5-trisphosphate <=> ADP + 1D-myo-Inositol 1,3,4,5-tetrakisphosphate (R03433, EC 2.7.1.127). Catalysed by 1D-myo-inositol-triphosphate 3-kinase: IP3K1 (115453779), IP3K2 (115454151).

## Inositol phosphate metabolism, Ins(1,3,4,5)P4 => Ins(1,3,4)P3 => myo-inositol (module M00131, complete in this genome)
1) 1D-myo-Inositol 1,3,4,5-tetrakisphosphate => 1D-myo-Inositol 1,3,4-trisphosphate. 1D-myo-Inositol 1,3,4,5-tetrakisphosphate + H2O <=> 1D-myo-Inositol 1,3,4-trisphosphate + Orthophosphate (R03430, EC 3.1.3.56). Catalysed by inositol polyphosphate 5-phosphatase INPP5A: 5PtaseI (115449445); inositol polyphosphate 5-phosphatase INPP5J/K: 115456033.
2) 1D-myo-Inositol 1,3,4-trisphosphate => D-myo-Inositol 3,4-bisphosphate. 1D-myo-Inositol 1,3,4-trisphosphate + H2O <=> D-myo-Inositol 3,4-bisphosphate + Orthophosphate (R03427, EC 3.1.3.57). Catalysed by inositol polyphosphate 1-phosphatase: 115444074, Ipp (119189963).
3) D-myo-Inositol 3,4-bisphosphate => 1D-myo-Inositol 3-phosphate. D-myo-Inositol 3,4-bisphosphate + H2O <=> 1D-myo-Inositol 3-phosphate + Orthophosphate (R04372, EC 3.1.3.66). Catalysed by inositol polyphosphate-4-phosphatase: 115439928.
4) 1D-myo-Inositol 3-phosphate => myo-Inositol. 1D-myo-Inositol 3-phosphate + H2O <=> myo-Inositol + Orthophosphate (R01187, EC 3.1.3.25). Catalysed by myo-inositol-1(or 4)-monophosphatase: 115441528.

## Inositol phosphate metabolism, Ins(1,3,4)P3 => phytate (module M00132, complete in this genome)
1) 1D-myo-Inositol 1,3,4-trisphosphate => 1D-myo-Inositol 1,3,4,6-tetrakisphosphate. ATP + 1D-myo-Inositol 1,3,4-trisphosphate <=> ADP + 1D-myo-Inositol 1,3,4,6-tetrakisphosphate (R03429, EC 2.7.1.159). Catalysed by inositol-1,3,4-trisphosphate 5/6-kinase / inositol-tetrakisphosphate 1-kinase: 115442955.
2) 1D-myo-Inositol 1,3,4,6-tetrakisphosphate => 1D-myo-Inositol 1,3,4,5,6-pentakisphosphate. ATP + 1D-myo-Inositol 1,3,4,6-tetrakisphosphate <=> ADP + 1D-myo-Inositol 1,3,4,5,6-pentakisphosphate (R03478, EC 2.7.1.140). Catalysed by inositol-polyphosphate multikinase: Ipk2 (115444175).
3) 1D-myo-Inositol 1,3,4,5,6-pentakisphosphate => Phytic acid. Phytic acid + ADP <=> 1D-myo-Inositol 1,3,4,5,6-pentakisphosphate + ATP (R05202, EC 2.7.1.158). Catalysed by inositol-pentakisphosphate 2-kinase: 115440772.

## Further reactions
1-Phosphatidyl-D-myo-inositol => Inositol 1-phosphate. 1-Phosphatidyl-D-myo-inositol + H2O <=> Inositol 1-phosphate + 1,2-Diacyl-sn-glycerol (R03332, EC 3.1.4.11). Catalysed by phosphatidylinositol phospholipase C, gamma-1: sl; phosphatidylinositol phospholipase C, beta: norpA, Plc21C; phosphatidylinositol phospholipase C, epsilon: 115449840.
Inositol 1-phosphate => myo-Inositol. Inositol 1-phosphate + H2O <=> myo-Inositol + Orthophosphate (R01185, EC 3.1.3.25). Catalysed by myo-inositol-1(or 4)-monophosphatase: 115441528.
3-Oxopropanoate => Acetyl-CoA. 3-Oxopropanoate + CoA + NAD+ <=> Acetyl-CoA + CO2 + NADH + H+ (R00705, EC 1.2.1.18, 1.2.1.27). Catalysed by malonate-semialdehyde dehydrogenase (acetylating) / methylmalonate-semialdehyde dehydrogenase: 115441793.
3-Oxopropanoate => Acetyl-CoA. 3-Oxopropanoate + CoA + NADP+ <=> Acetyl-CoA + CO2 + NADPH + H+ (R00706, EC 1.2.1.18). Catalysed by malonate-semialdehyde dehydrogenase (acetylating) / methylmalonate-semialdehyde dehydrogenase: 115441793.
Glycerone phosphate => D-Glyceraldehyde 3-phosphate. D-Glyceraldehyde 3-phosphate <=> Glycerone phosphate (R01015, EC 5.3.1.1). Catalysed by triosephosphate isomerase (TIM): Tpi (115447968).
myo-Inositol => D-Glucuronate. myo-Inositol + Oxygen <=> D-Glucuronate + H2O (R01184, EC 1.13.99.1). Catalysed by inositol oxygenase: 115449158, 119188383, 115449160, 119188850.
myo-Inositol => 1-Phosphatidyl-D-myo-inositol. CDP-diacylglycerol + myo-Inositol <=> CMP + 1-Phosphatidyl-D-myo-inositol (R01802, EC 2.7.8.11). Catalysed by CDP-diacylglycerol--inositol 3-phosphatidyltransferase: 119192197, Pis (115450937).
1-Phosphatidyl-D-myo-inositol => 1-Phosphatidyl-1D-myo-inositol 3-phosphate. ATP + 1-Phosphatidyl-D-myo-inositol <=> ADP + 1-Phosphatidyl-1D-myo-inositol 3-phosphate (R03362, EC 2.7.1.137, 2.7.1.154). Catalysed by phosphatidylinositol 3-kinase: Pi3K59F (115444773); phosphatidylinositol-4-phosphate 3-kinase: Pi3K68D (115442166).
1-Phosphatidyl-1D-myo-inositol 3-phosphate => 1-Phosphatidyl-D-myo-inositol. 1-Phosphatidyl-1D-myo-inositol 3-phosphate + H2O <=> 1-Phosphatidyl-D-myo-inositol + Orthophosphate (R03363, EC 3.1.3.67). Catalysed by phosphatidylinositol-3,4,5-trisphosphate 3-phosphatase and dual-specificity protein phosphatase PTEN: Pten (115441808).
Phosphatidylinositol-3,4,5-trisphosphate => 1-Phosphatidyl-D-myo-inositol 4,5-bisphosphate. Phosphatidylinositol-3,4,5-trisphosphate + H2O <=> 1-Phosphatidyl-D-myo-inositol 4,5-bisphosphate + Orthophosphate (R04513, EC 3.1.3.67). Catalysed by phosphatidylinositol-3,4,5-trisphosphate 3-phosphatase and dual-specificity protein phosphatase PTEN: Pten.
1-Phosphatidyl-D-myo-inositol 4,5-bisphosphate => 1-Phosphatidyl-1D-myo-inositol 4-phosphate. 1-Phosphatidyl-D-myo-inositol 4,5-bisphosphate + H2O <=> 1-Phosphatidyl-1D-myo-inositol 4-phosphate + Orthophosphate (R04404, EC 3.1.3.36). Catalysed by inositol polyphosphate 5-phosphatase INPP5B/F: Ocrl (115450620); inositol polyphosphate 5-phosphatase INPP5E: INPP5E (115451862); synaptojanin: Synj (115445388).
1-Phosphatidyl-1D-myo-inositol 4-phosphate => 1-Phosphatidyl-1D-myo-inositol 3,4-bisphosphate. ATP + 1-Phosphatidyl-1D-myo-inositol 4-phosphate <=> ADP + 1-Phosphatidyl-1D-myo-inositol 3,4-bisphosphate (R05795, EC 2.7.1.154). Catalysed by phosphatidylinositol-4-phosphate 3-kinase: Pi3K68D.
1-Phosphatidyl-1D-myo-inositol 3,4-bisphosphate => 1-Phosphatidyl-1D-myo-inositol 3-phosphate. 1-Phosphatidyl-1D-myo-inositol 3,4-bisphosphate + H2O <=> 1-Phosphatidyl-1D-myo-inositol 3-phosphate + Orthophosphate (R07299, EC 3.1.3.66). Catalysed by inositol polyphosphate-4-phosphatase: 115439928.
1-Phosphatidyl-1D-myo-inositol 3-phosphate => 1-Phosphatidyl-1D-myo-inositol 3,5-bisphosphate. ATP + 1-Phosphatidyl-1D-myo-inositol 3-phosphate <=> ADP + 1-Phosphatidyl-1D-myo-inositol 3,5-bisphosphate (R05802, EC 2.7.1.150). Catalysed by 1-phosphatidylinositol-3-phosphate 5-kinase: fab1 (115453914).
1-Phosphatidyl-1D-myo-inositol 3,5-bisphosphate => 1-Phosphatidyl-1D-myo-inositol 5-phosphate. 1-Phosphatidyl-1D-myo-inositol 3,5-bisphosphate + H2O <=> 1-Phosphatidyl-1D-myo-inositol 5-phosphate + Orthophosphate (R10928, EC 3.1.3.95). Catalysed by myotubularin-related protein 1/2: mtm (115453463); myotubularin-related protein 3/4: 115449517; myotubularin-related protein 6/7/8: Mtmr6 (115450956).
1-Phosphatidyl-1D-myo-inositol 5-phosphate => 1-Phosphatidyl-D-myo-inositol 4,5-bisphosphate. ATP + 1-Phosphatidyl-1D-myo-inositol 5-phosphate <=> ADP + 1-Phosphatidyl-D-myo-inositol 4,5-bisphosphate (R05803, EC 2.7.1.149). Catalysed by 1-phosphatidylinositol-5-phosphate 4-kinase: PIP4K (115440885).
1-Phosphatidyl-D-myo-inositol 4,5-bisphosphate => Phosphatidylinositol-3,4,5-trisphosphate. ATP + 1-Phosphatidyl-D-myo-inositol 4,5-bisphosphate <=> ADP + Phosphatidylinositol-3,4,5-trisphosphate (R04545, EC 2.7.1.153). Catalysed by phosphatidylinositol-4,5-bisphosphate 3-kinase catalytic subunit alpha/beta/delta: Pi3K92E (115451258).
Phosphatidylinositol-3,4,5-trisphosphate => 1-Phosphatidyl-1D-myo-inositol 3,4-bisphosphate. Phosphatidylinositol-3,4,5-trisphosphate + H2O <=> 1-Phosphatidyl-1D-myo-inositol 3,4-bisphosphate + Orthophosphate (R09827, EC 3.1.3.36). Catalysed by inositol polyphosphate 5-phosphatase INPP5B/F: Ocrl; inositol polyphosphate 5-phosphatase INPP5E: INPP5E; synaptojanin: Synj.
1-Phosphatidyl-1D-myo-inositol 3,5-bisphosphate => 1-Phosphatidyl-1D-myo-inositol 3-phosphate. 1-Phosphatidyl-1D-myo-inositol 3,5-bisphosphate + H2O <=> 1-Phosphatidyl-1D-myo-inositol 3-phosphate + Orthophosphate (R12124, EC 3.1.3.-). Catalysed by phosphatidylinositol 3,5-bisphosphate 5-phosphatase: FIG4 (115445389).
1-Phosphatidyl-1D-myo-inositol 4-phosphate => 1-Phosphatidyl-D-myo-inositol. 1-Phosphatidyl-1D-myo-inositol 4-phosphate + H2O <=> 1-Phosphatidyl-D-myo-inositol + Orthophosphate (R11680, EC 3.1.3.-). Catalysed by phosphatidylinositol 4-phosphatase: Sac1 (115445909); phosphatidylinositol 4-phosphatase: sp3 (115444274).
D-myo-Inositol 1,4,5-trisphosphate => 1D-myo-Inositol 1,4-bisphosphate. D-myo-Inositol 1,4,5-trisphosphate + H2O <=> 1D-myo-Inositol 1,4-bisphosphate + Orthophosphate (R03394, EC 3.1.3.56). Catalysed by inositol polyphosphate 5-phosphatase INPP5A: 5PtaseI; inositol polyphosphate 5-phosphatase INPP5J/K: 115456033.
1D-myo-Inositol 1,4-bisphosphate => myo-Inositol 4-phosphate. 1D-myo-Inositol 1,4-bisphosphate + H2O <=> myo-Inositol 4-phosphate + Orthophosphate (R03393, EC 3.1.3.57). Catalysed by inositol polyphosphate 1-phosphatase: 115444074, Ipp.
myo-Inositol 4-phosphate => myo-Inositol. myo-Inositol 4-phosphate + H2O <=> myo-Inositol + Orthophosphate (R01186, EC 3.1.3.25). Catalysed by myo-inositol-1(or 4)-monophosphatase: 115441528.
D-myo-Inositol 1,4,5-trisphosphate => 1D-myo-Inositol 1,4,5,6-tetrakisphosphate. ATP + D-myo-Inositol 1,4,5-trisphosphate <=> ADP + 1D-myo-Inositol 1,4,5,6-tetrakisphosphate (R05800, EC 2.7.1.151). Catalysed by inositol-polyphosphate multikinase: Ipk2.
1D-myo-Inositol 1,4,5,6-tetrakisphosphate => 1D-myo-Inositol 1,3,4,5,6-pentakisphosphate. ATP + 1D-myo-Inositol 1,4,5,6-tetrakisphosphate <=> ADP + 1D-myo-Inositol 1,3,4,5,6-pentakisphosphate (R05801, EC 2.7.1.151). Catalysed by inositol-polyphosphate multikinase: Ipk2.
1D-myo-Inositol 1,3,4,5-tetrakisphosphate => D-myo-Inositol 1,4,5-trisphosphate. 1D-myo-Inositol 1,3,4,5-tetrakisphosphate + H2O <=> D-myo-Inositol 1,4,5-trisphosphate + Orthophosphate (R03434, EC 3.1.3.62). Catalysed by multiple inositol-polyphosphate phosphatase / 2,3-bisphosphoglycerate 3-phosphatase: 115447498, 115441094, 115441095, 115454243, 115442775.
1D-myo-Inositol 1,3,4-trisphosphate => 1D-myo-Inositol 1,3,4,5-tetrakisphosphate. ATP + 1D-myo-Inositol 1,3,4-trisphosphate <=> ADP + 1D-myo-Inositol 1,3,4,5-tetrakisphosphate (R03428, EC 2.7.1.159). Catalysed by inositol-1,3,4-trisphosphate 5/6-kinase / inositol-tetrakisphosphate 1-kinase: 115442955.
1D-myo-Inositol 3,4,5,6-tetrakisphosphate <=> 1D-myo-Inositol 1,3,4,5,6-pentakisphosphate. ATP + 1D-myo-Inositol 3,4,5,6-tetrakisphosphate <=> ADP + 1D-myo-Inositol 1,3,4,5,6-pentakisphosphate (R03479, EC 2.7.1.134). Catalysed by inositol-1,3,4-trisphosphate 5/6-kinase / inositol-tetrakisphosphate 1-kinase: 115442955.
D-Glucose 6-phosphate <=> 1D-myo-Inositol 3-phosphate (R07324, EC 5.5.1.4). Catalysed by myo-inositol-1-phosphate synthase: Inos (115441906).

## Modules complete in this genome
Inositol phosphate metabolism, PI=> PIP2 => Ins(1,4,5)P3 => Ins(1,3,4,5)P4 (M00130)
Inositol phosphate metabolism, Ins(1,3,4,5)P4 => Ins(1,3,4)P3 => myo-inositol (M00131)
Inositol phosphate metabolism, Ins(1,3,4)P3 => phytate (M00132)
